A KEGG organism pathway
Organism: Anopheles arabiensis (Eukaryotes > Animals > Insects > Diptera)
Projected from a reference pathway through KEGG orthologs, so not all of it need apply to this organism.

## Genes
120899594: collagen alpha-1(XI) chain-like [K19721]
120900538: collagen alpha-1(IX) chain-like [K08131]
Tsp (120898147): cartilage oligomeric matrix protein [K04659]
vkg (120902365): collagen alpha-5(IV) chain [K06237]
Col4a1 (120902366): collagen alpha-1(IV) chain [K06237]
120893399: fibrillin-2-like [K17307]
120902504: fibulin-1 isoform X1 [K17307]
120903907: nidogen [K06826]
Sdc (120897998): syndecan isoform X1 [K16336]
wb (120901420): laminin subunit alpha-1 isoform X1 [K05637]
mew (120905819): integrin alpha-PS1 isoform X1 [K06583]
mys (120906836): integrin beta-PS isoform X1 [K05719]
rhea (120900652): talin-2 isoform X1 [K06271]
Vinc (120908704): vinculin isoform X1 [K05700]
120894476: actin, muscle [K05692]
120895664: actin, muscle-type A2-like [K05692]
120900590: actin-2, muscle-specific-like [K05692]
120900596: actin-3, muscle-specific-like [K05692]
120901415: actin-1 [K05692]
120901553: actin-1-like [K05692]
120902122: actin, indirect flight muscle-like [K05692]
120902521: actin, muscle-type A2-like [K05692]
120906795: actin-5C [K05692]
Dg (120897247): uncharacterized protein LOC120897247 isoform X1 [K06265]
Scgalpha (120895149): alpha-sarcoglycan [K27061]
Scgbeta (120893985): uncharacterized protein LOC120893985 [K12566]
120906468: delta-sarcoglycan [K12563]
Syn1 (120904244): beta-1-syntrophin [K24064]
Atpalpha (120897925): sodium/potassium-transporting ATPase subunit alpha isoform X1 [K01539; EC 7.2.2.13]
120899983: sodium/potassium-transporting ATPase subunit beta-2-like [K01540]
120900880: sodium/potassium-transporting ATPase subunit beta-2-like isoform X1 [K01540]
nrv3 (120903582): sodium/potassium-transporting ATPase subunit beta-2 [K01540]
alpha-Spec (120894871): spectrin alpha chain isoform X1 [K06114]
kst (120896096): LOW QUALITY PROTEIN: spectrin beta chain, non-erythrocytic 1 [K06115]
beta-Spec (120904454): spectrin beta chain isoform X1 [K06115]
Mlp60A (120899883): muscle LIM protein Mlp84B isoform X1 [K09377]
Mhc (120900587): myosin heavy chain, muscle isoform X1 [K17751]
zip (120895141): myosin heavy chain, non-muscle [K10352]
120894080: myosin regulatory light chain 2, smooth muscle minor isoform [K12754]
TpnT (120893831): troponin T, skeletal muscle isoform X1 [K12046]
Tm2 (120893756): tropomyosin-2 isoform X1 [K10374]
120895627: titin isoform X1 [K12567; EC 2.7.11.1]
MnM (120898496): titin isoform X1 [K12567; EC 2.7.11.1]
cpa (120898644): F-actin-capping protein subunit alpha [K10364]
cpb (120902471): F-actin-capping protein subunit beta [K10365]
120897906: PDZ and LIM domain protein Zasp-like isoform X1 [K19867]
tmod (120906770): tropomodulin isoform X1 [K10370]
Frl (120902869): formin-like protein isoform X1 [K23957]
form3 (120908610): uncharacterized protein LOC120908610 isoform X1 [K23958]
DAAM (120896085): disheveled-associated activator of morphogenesis 1 isoform X1 [K04512]
capu (120904668): protein cappuccino isoform X1 [K02184]
Eno (120903868): enolase [K01689; EC 4.2.1.11]
120902280: ankyrin-3 isoform X1 [K09255]
120908528: ankyrin-2 isoform X1 [K09255]
120905584: AMP deaminase 2 isoform X1 [K01490; EC 3.5.4.6]
Tmem43 (120897055): transmembrane protein 43 homolog [K27488]
LBR (120894444): lamin-B receptor [K19532; EC 1.3.1.70]
120900199: lamin Dm0 [K07611]
120901550: lamin Dm0-like [K07611]

This pathway is Cytoskeleton in muscle cells - Anopheles arabiensis.
KEGG pathway aara04820
Class: Cellular Processes > Cell motility
